Cell wall organisation > cutin and suberin > cuticular lipid formation > epoxidation
Spirodela polyrhiza, MapMan bin assignment (MapMan store resource 545)

Identifier: 21.9.1.8
Parent bin: Cell wall organisation > cutin and suberin > cuticular lipid formation
Child terms with annotated genes: Cell wall organisation > cutin and suberin > cuticular lipid formation > epoxidation > fatty acid epoxygenase (CYP77B) (1); Cell wall organisation > cutin and suberin > cuticular lipid formation > epoxidation > epoxide hydrolase (EH) (4)

Cell wall organisation > cutin and suberin > cuticular lipid formation > epoxidation > fatty acid epoxygenase (CYP77B) (1):
spipo0g0135400

Cell wall organisation > cutin and suberin > cuticular lipid formation > epoxidation > epoxide hydrolase (EH) (4):
- spipo3g0032500
- spipo3g0032100
- spipo3g0032200
- spipo3g0032400
